Organism: Mus musculus (translated from human by orthology)
Evidence: text mining, prediction, high-throughput screens or automatic expansion of pathway diagrams; not curated as such by hand

Text-mined or predicted regulation:
Transcription factors without a cited paper, each regulates transcription of [this gene product]: Ctcf [ENCODE-proximal, PAZAR, DoRothEA confidence D]; E2f4 [PAZAR, ReMap, DoRothEA confidence B]; Egr1, Esr1, Foxa1, Foxp1, Gata3, Hnf4a, Prdm14, Tfap2c, Znf263 [PAZAR, DoRothEA confidence D]; Esr2, Hmgn3, Klf13, Zhx2 [ReMap, DoRothEA confidence D]; Mitf [HOCOMOCO, JASPAR, PAZAR, DoRothEA confidence C]; Rad21, Smc3 [ENCODE-proximal]

Target: Comtd1
Identifier: Q8BIG7
Protein name: Catechol O-methyltransferase domain-containing protein 1